AMP biosynthesis via de novo pathway in Aliidiomarina iranensis

Class: Purine metabolism. Proteins placed by automatic annotation (unreviewed entries).

Sub-pathway: AMP from IMP
Step 1 of 2: adenylosuccinate synthase (EC 6.3.4.4). Genes: purA (CWE08_01890, A0A432W2I2)
  IMP + L-aspartate + GTP = N(6)-(1,2-dicarboxyethyl)-AMP + GDP + phosphate + 2 H(+) [RHEA:15753]
Step 2 of 2: adenylosuccinate lyase (EC 4.3.2.2). Genes: CWE08_04085 (A0A432W028)
  (2S)-2-[5-amino-1-(5-phospho-beta-D-ribosyl)imidazole-4-carboxamido]succinate = 5-amino-1-(5-phospho-beta-D-ribosyl)imidazole-4-carboxamide + fumarate [RHEA:23920]
  N(6)-(1,2-dicarboxyethyl)-AMP = fumarate + AMP [RHEA:16853]
